A KEGG organism pathway
Organism: Culex quinquefasciatus (southern house mosquito) (Eukaryotes > Animals > Insects > Diptera)
Derived from the reference map by orthology, which does not show that the pathway is active here.

[Genes]
* CpipJ_CPIJ004884: niemann-pick C1 [K12385]
* CpipJ_CPIJ014970: niemann-Pick C1 protein [K12385]
* CpipJ_CPIJ004317: fasciclin ii [K06491]

Name of this pathway: Virion - Ebolavirus, Lyssavirus and Morbillivirus - Culex quinquefasciatus (southern house mosquito)
KEGG pathway cqu03265
Class: Genetic Information Processing > Information processing in viruses
